Streptomycin biosynthesis in unclassified Lachnospiraceae (metagenomic species pangenome msp_0863)
Subsystem of Gut microbiome atlas model msp_0863, a genome-scale metabolic model of unclassified Lachnospiraceae (metagenomic species pangenome msp_0863). It holds 7 reactions.
The model file names no subsystems; reactions are grouped by the subsystem or pathway that their identifiers have in BiGG, VMH, KEGG or MetaCyc, so a group may be only a fragment of its pathway.

- ATP + D-Glucose → ADP + D-glucose-6-phosphate in the cytosol. ATP:D-glucose 6-phosphotransferase (EC 2.7.1.1, 2.7.1.2), no gene assigned.
- NADH + H+ + 2-Inosose → NAD + L-Inositol in the cytosol. myo-Inositol:NAD+ 2-oxidoreductase (EC 1.1.1.18), no gene assigned.
- H2O + Inositol 3-phosphate → Phosphate + H+ + L-Inositol in the cytosol. 1D-myo-Inositol 3-phosphate phosphahydrolase (EC 3.1.3.25), no gene assigned.
- Glucose-1-phosphate + TTP ⇌ PPi + dTDPglucose in the cytosol. dTTP:alpha-D-glucose-1-phosphate thymidylyltransferase (EC 2.7.7.24, 2.7.7.33), no gene assigned.
- dTDPglucose → H2O + dTDP-4-oxo-6-deoxy-D-glucose in the cytosol. dTDPglucose 4,6-hydro-lyase (EC 4.2.1.46), no gene assigned.
- dTDP-4-oxo-6-deoxy-D-glucose ⇌ dTDP-4-oxo-L-rhamnose in the cytosol. dTDP-4-dehydro-6-deoxy-D-glucose 3,5-epimerase (EC 5.1.3.13), no gene assigned.
- NADPH + H+ + dTDP-4-oxo-L-rhamnose → NADP + dTDP-rhamnose in the cytosol. dTDP-6-deoxy-L-mannose:NADP+ 4-oxidoreductase (EC 1.1.1.133), no gene assigned.